Glycine and Serine Metabolism in Microbacterium oxydans BEL4b
Subsystem of EMBL GEMs Microbacterium oxydans BEL4b, a genome-scale metabolic model of Microbacterium oxydans BEL4b. It holds 10 reactions and 15 genes.
The model file names no subsystems; reactions are grouped by the subsystem or pathway that their identifiers have in BiGG, VMH, KEGG or MetaCyc, so a group may be only a fragment of its pathway.

- NADP+ + D-Serine <-> 2-Aminomalonate semialdehyde + H+ + NADPH in the cytosol. D-serine dehydrogenase, encoded by WP_045278124.1.
- NADP+ + L-Serine <-> 2-Aminomalonate semialdehyde + H+ + NADPH in the cytosol. L-serine dehydrogenase (EC 1.1.1.276), encoded by WP_045278124.1 or WP_045278800.1.
- ATP + (R)-Glycerate -> D-Glycerate 2-phosphate + ADP + H+ in the cytosol. Glycerate kinase (EC 2.7.1.31), encoded by WP_045277916.1.
- 3-Phospho-D-glycerate + NAD+ -> 3-Phosphohydroxypyruvate + H+ + NADH in the cytosol. Phosphoglycerate dehydrogenase (EC 1.1.1.95), encoded by WP_045277788.1 or WP_045277838.1 or WP_045280443.1.
- 3-Phosphohydroxypyruvate + L-Glutamate -> 2-Oxoglutarate + O-Phospho-L-serine in the cytosol. Phosphoserine transaminase (EC 2.6.1.52), encoded by WP_045279570.1.
- H2O + O-Phospho-L-serine -> Phosphate + L-Serine in the cytosol. Phosphoserine phosphatase (L-serine) (EC 3.1.3.3), encoded by WP_045277512.1 or WP_045280109.1.
- L-Serine + 5,6,7,8-Tetrahydrofolate <-> Glycine + H2O + 5,10-Methylenetetrahydrofolate in the cytosol. Glycine hydroxymethyltransferase, reversible (EC 2.1.2.1), encoded by WP_045279372.1.
- L-Serine -> Ammonium + Pyruvate in the cytosol. L-serine deaminase (EC 4.3.1.19), encoded by WP_045277465.1 or WP_045280777.1.
- H2O + O2 + Sarcosine -> Formaldehyde + Glycine + Hydrogen peroxide in the cytosol. Sarcosine oxidase (EC 1.5.3.1), encoded by WP_082071503.1 or WP_082071535.1.
- NAD+ + L-Threonine -> L-2-Amino-3-oxobutanoate + H+ + NADH in the cytosol. L-threonine dehydrogenase (EC 1.1.1.103), encoded by WP_045278837.1.